superpathway of purine nucleotides de novo biosynthesis I

Organism: Eutrema salsugineum
Source: EsalsugineumCyc enzyme list, placed on PMN pathways by enzyme name (computationally predicted pathway/genome database)

Identifier: PWY-841
Synonyms: purine biosynthesis 2
Pathway class: Purine Nucleotide De Novo Biosynthesis
Sub-pathways: guanosine deoxyribonucleotides de novo biosynthesis I; guanosine ribonucleotides de novo biosynthesis; adenosine ribonucleotides de novo biosynthesis; inosine-5'-phosphate biosynthesis II; 5-aminoimidazole ribonucleotide biosynthesis I
Linked pathways: glycine -> glycine biosynthesis I
Evidence in the reference record: computational

Summary (from the reference record of this pathway):
Purine nucleotides participate in many aspects of cellular metabolism including the structure of DNA and RNA, serving as enzyme cofactors, functioning in cellular signaling, acting as phosphate group donors, and generating cellular energy. Maintenance of the proper balance of intracellular pools of these nucleotides is critical to normal function. This occurs through a combination of de novo biosynthesis and salvage pathways for pre-existing purine bases, nucleosides and nucleotides. The de novo biosynthetic pathway for purine nucleotides is highly conserved among organisms, but its regulation and the organization of the genes encoding the enzymes vary. This fourteen step pathway contains ten steps that branch at IMP to form AMP and GMP, each in two steps. Regulation of the pathway has been well studied in microbes such as Escherichia coli, Bacillus subtilis and Saccharomyces cerevisiae, but little is known about its regulation in higher eukaryotes (metazoa and plants [PMID 8938402]). The pathway appears to vary in archaea [PMID 9150241]. Some organisms, such as the mycoplasmas, do not biosynthesize purine and pyrimidine bases de novo and must rely on salvage pathways [PMID 11737647]. In Saccharomyces cerevisiae regulation of the pathway occurs at both the enzyme level as shown in this pathway, and at the genetic level. For example, at the genetic level positive-acting regulatory proteins Bas1 and Pho2 and biosynthetic intermediates 5'-phosphoribosyl-4-(N-succinocarboxamide)-5-aminoimidazole and/or 5-amino-1-(5-phospho-D-ribosyl)imidazole-4-carboxamide are required to derepress ADE gene expression. Reviewed in [PMID 17052198] and [PMID 1574589].

Reactions in order:
[5-aminoimidazole ribonucleotide biosynthesis I]
1. 5-phospho-α-D-ribose 1-diphosphate + L-glutamine + H2O => 5-phospho-β-D-ribosylamine + diphosphate + L-glutamate (EC 2.4.2.14; PRPPAMIDOTRANS-RXN)
   enzyme: amidophosphoribosyltransferase, encoded by THHALV10022626M.G, THHALV10024812M.G
2. 5-phospho-β-D-ribosylamine + ATP + glycine => H+ + ADP + phosphate + N1-(5-phospho-β-D-ribosyl)glycinamide (EC 6.3.4.13; GLYRIBONUCSYN-RXN)
   no enzyme is linked to this step in the database
3. an N10-formyltetrahydrofolate + N1-(5-phospho-β-D-ribosyl)glycinamide => a tetrahydrofolate + N2-formyl-N1-(5-phospho-β-D-ribosyl)glycinamide + H+ (EC 2.1.2.2; GART-RXN)
   enzyme: phosphoribosylglycinamide formyltransferase, encoded by THHALV10008369M.G
4. ATP + N2-formyl-N1-(5-phospho-β-D-ribosyl)glycinamide + L-glutamine + H2O => H+ + L-glutamate + ADP + phosphate + 2-(formamido)-N1-(5-phospho-β-D-ribosyl)acetamidine (EC 6.3.5.3; FGAMSYN-RXN)
   enzyme: phosphoribosylformylglycinamide synthetase, encoded by THHALV10018011M.G
5. ATP + 2-(formamido)-N1-(5-phospho-β-D-ribosyl)acetamidine => H+ + ADP + phosphate + 5-amino-1-(5-phospho-β-D-ribosyl)imidazole (EC 6.3.3.1; AIRS-RXN)
   enzyme: phosphoribosylformylglycinamide cyclo-ligase, encoded by THHALV10010436M.G, THHALV10018710M.G
[inosine-5'-phosphate biosynthesis II]
6. 5-amino-1-(5-phospho-β-D-ribosyl)imidazole + CO2 <=> 2 H+ + 5-amino-1-(5-phospho-D-ribosyl)imidazole-4-carboxylate (EC 4.1.1.21; AIRCARBOXY-RXN)
   enzyme: phosphoribosylaminoimidazole carboxylase, encoded by THHALV10016367M.G
7. ATP + 5-amino-1-(5-phospho-D-ribosyl)imidazole-4-carboxylate + L-aspartate => H+ + ADP + phosphate + 5'-phosphoribosyl-4-(N-succinocarboxamide)-5-aminoimidazole (EC 6.3.2.6; SAICARSYN-RXN)
   enzyme: phosphoribosylaminoimidazole-succinocarboxamide synthase, encoded by THHALV10020825M.G
8. 5'-phosphoribosyl-4-(N-succinocarboxamide)-5-aminoimidazole => fumarate + 5-amino-1-(5-phospho-D-ribosyl)imidazole-4-carboxamide (EC 4.3.2.2; AICARSYN-RXN)
   enzyme: 5'-phosphoribosyl-4-(N-succinocarboxamide)-5-aminoimidazole lyase, encoded by THHALV10025077M.G
9. an N10-formyltetrahydrofolate + 5-amino-1-(5-phospho-D-ribosyl)imidazole-4-carboxamide => a tetrahydrofolate + 5-formamido-1-(5-phospho-D-ribosyl)-imidazole-4-carboxamide (EC 2.1.2.3; AICARTRANSFORM-RXN)
   enzyme: AICAR transformylase, encoded by THHALV10016407M.G
10. 5-formamido-1-(5-phospho-D-ribosyl)-imidazole-4-carboxamide => IMP + H2O (EC 3.5.4.10; IMPCYCLOHYDROLASE-RXN)
   enzyme: IMP cyclohydrolase, encoded by THHALV10016407M.G
[guanosine ribonucleotides de novo biosynthesis]
11. IMP + H2O + NAD+ <=> XMP + NADH + H+ (EC 1.1.1.205; IMP-DEHYDROG-RXN)
   enzyme: inosine 5'-monophosphate dehydrogenase, encoded by THHALV10018438M.G, THHALV10007432M.G
12. XMP + H2O + L-glutamine + ATP => 2 H+ + L-glutamate + GMP + diphosphate + AMP (EC 6.3.5.2; GMP-SYN-GLUT-RXN)
   enzyme: xanthosine-5'-phosphate:L-glutamine amido-ligase (AMP-forming), encoded by THHALV10023408M.G
13. ATP + GMP <=> ADP + GDP (EC 2.7.4.8; GUANYL-KIN-RXN)
   enzyme: guanylate kinase, encoded by THHALV10016777M.G, THHALV10021285M.G, THHALV10006029M.G, THHALV10016095M.G
14. ATP + GDP => ADP + GTP (EC 2.7.4.6; GDPKIN-RXN)
   no enzyme is linked to this step in the database
[guanosine deoxyribonucleotides de novo biosynthesis I]
15. GDP + a reduced thioredoxin => dGDP + an oxidized thioredoxin + H2O (EC 1.17.4.1; GDPREDUCT-RXN)
   enzyme: ribonucleoside-diphosphate reductase, encoded by THHALV10021074M.G, THHALV10027643M.G, THHALV10000480M.G, THHALV10024430M.G, THHALV10004569M.G
16. ATP + dGDP => ADP + dGTP (EC 2.7.4.6; DGDPKIN-RXN)
   no enzyme is linked to this step in the database
[adenosine ribonucleotides de novo biosynthesis]
17. L-aspartate + IMP + GTP => adenylosuccinate + phosphate + GDP + 2 H+ (EC 6.3.4.4; ADENYLOSUCCINATE-SYNTHASE-RXN)
   enzyme: adenylosuccinate synthetase, encoded by THHALV10005919M.G
18. adenylosuccinate => AMP + fumarate (EC 4.3.2.2; AMPSYN-RXN)
   enzyme: adenylosuccinate lyase, encoded by THHALV10025077M.G
19. ATP + AMP <=> 2 ADP (EC 2.7.4.3; ADENYL-KIN-RXN)
   enzyme: adenylate kinase, encoded by THHALV10003444M.G, THHALV10021323M.G, THHALV10014224M.G, THHALV10014819M.G, THHALV10017031M.G, THHALV10004838M.G, THHALV10004711M.G, THHALV10004716M.G, THHALV10016987M.G
[adenosine deoxyribonucleotides de novo biosynthesis I]
20. ADP + a reduced thioredoxin => dADP + an oxidized thioredoxin + H2O (EC 1.17.4.1; ADPREDUCT-RXN)
21. ATP + dADP => ADP + dATP (EC 2.7.4.6; DADPKIN-RXN)
   no enzyme is linked to this step in the database

Genes (32): THHALV10022626M.G, THHALV10024812M.G, THHALV10008369M.G, THHALV10018011M.G, THHALV10010436M.G, THHALV10018710M.G, THHALV10016367M.G, THHALV10020825M.G, THHALV10025077M.G, THHALV10016407M.G, THHALV10018438M.G, THHALV10007432M.G, THHALV10023408M.G, THHALV10016777M.G, THHALV10021285M.G, THHALV10006029M.G, THHALV10016095M.G, THHALV10021074M.G, THHALV10027643M.G, THHALV10000480M.G, THHALV10024430M.G, THHALV10004569M.G, THHALV10005919M.G, THHALV10003444M.G, THHALV10021323M.G, THHALV10014224M.G, THHALV10014819M.G, THHALV10017031M.G, THHALV10004838M.G, THHALV10004711M.G, THHALV10004716M.G, THHALV10016987M.G
